XMP biosynthesis via de novo pathway in Ezakiella coagulans

Class: Purine metabolism. Proteins placed by automatic annotation (unreviewed entries).

Sub-pathway: XMP from IMP
Step 1 of 1: IMP dehydrogenase (EC 1.1.1.205). Genes: guaB (C7381_10344, A0A2U1E4E1)
  IMP + NAD(+) + H2O = XMP + NADH + H(+) [RHEA:11708]
